Heme O biosynthesis in Gluconobacter aidae

Class: Porphyrin-containing compound metabolism. Proteins placed by automatic annotation (unreviewed entries).

Sub-pathway: heme O from protoheme
Step 1 of 1: heme o synthase (EC 2.5.1.141). Genes: ctaB (GFJ39_04345, A0A7X1VN76)
  heme b + (2E,6E)-farnesyl diphosphate + H2O = Fe(II)-heme o + diphosphate [RHEA:28070]
